Homologous recombination - Suncus etruscus (white-toothed pygmy shrew)
KEGG pathway setr03440
Organism: Suncus etruscus (white-toothed pygmy shrew) (Eukaryotes > Animals > Mammals > Eulipotyphla)
Genes are placed on KEGG's reference pathway by orthology. The organism may not use every step.
Class: Genetic Information Processing > Replication and repair

Interactions and regulation (reference wiring, genes placed by orthology)
  Key: -> activation, -| inhibition, => induced expression, =| repressed expression, --- binding, -+- dissociation, ..> indirect effect, -/- lost interaction, ... state change.
  ATM phosphorylates BRCA1
  BRCA1 --- BRIP1; BARD1; RBBP8; PALB2; ABRAXAS1
  BRCA1 is linked to BRCA2 and SEM1 (relation type not given)
  RBBP8 --- MRE11
  BRIP1 --- TOPBP1
  BRCA2 --- SEM1
  PALB2 --- BRCA2
  RAD50 --- MRE11; RBBP8
  RAD50 is linked to NBN (relation type not given)
  BABAM1 --- BABAM2; BRCC3/126022264 [BRCC3]; ABRAXAS1
  BABAM1 is linked to UIMC1 (relation type not given)
  SYCP3 -| BRCA2

Genes
  PNPT1 (126024375): polyribonucleotide nucleotidyltransferase 1, mitochondrial [K00962; EC 2.7.7.8]
  CDK1 (126033551): cyclin-dependent kinase 1 isoform X1 [K02087; EC 2.7.11.22, 2.7.11.23]
  CDK2 (126023016): cyclin-dependent kinase 2 isoform X1 [K02206; EC 2.7.11.22]
  MCM5 (126006360): DNA replication licensing factor MCM5 [K02209; EC 5.6.2.3]
  MCM7 (126030389): DNA replication licensing factor MCM7 [K02210; EC 5.6.2.3]
  MCM4 (126012015): DNA replication licensing factor MCM4 [K02212; EC 5.6.2.3]
  CHEK1 (126016046): serine/threonine-protein kinase Chk1 [K02216; EC 2.7.11.1]
  POLD1 (126028079): DNA polymerase delta catalytic subunit [K02327; EC 2.7.7.7]
  POLD2 (126031375): DNA polymerase delta subunit 2 [K02328]
  MCM2 (125998227): DNA replication licensing factor MCM2 [K02540; EC 5.6.2.3]
  MCM3 (125996552): DNA replication licensing factor MCM3 isoform X1 [K02541; EC 5.6.2.3]
  MCM6 (126009238): DNA replication licensing factor MCM6 [K02542; EC 5.6.2.3]
  RAD1 (126000167): cell cycle checkpoint protein RAD1 [K02830; EC 3.1.11.2]
  SSBP1 (126011965): single-strand DNA-binding protein [K03111]
  126015711: single-strand DNA-binding protein [K03111]
  TOP3A (126013661): DNA topoisomerase 3-alpha [K03165; EC 5.6.2.1]
  TOP3B (126033659): DNA topoisomerase 3-beta-1 isoform X1 [K03165; EC 5.6.2.1]
  POLD3 (126018157): DNA polymerase delta subunit 3 [K03504]
  POLD4 (126018369): DNA polymerase delta subunit 4 [K03505]
  TP53 (125998025): LOW QUALITY PROTEIN: cellular tumor antigen p53 [K04451]
  RAD51 (126020028): DNA repair protein RAD51 homolog 1 isoform X1 [K04482]
  ATM (126016124): LOW QUALITY PROTEIN: serine-protein kinase ATM [K04728; EC 2.7.11.1]
  ATR (126026244): serine/threonine-protein kinase ATR [K06640; EC 2.7.11.1]
  CHEK2 (126030601): serine/threonine-protein kinase Chk2 [K06641; EC 2.7.11.1]
  RAD17 (126001487): cell cycle checkpoint protein [K06662]
  RPA1 (126021682): replication factor A1 [K07466]
  MLH1 (125998172): DNA mismatch repair protein MLH1 [K08734]
  MSH6 (126023918): DNA mismatch repair protein MSH6 [K08737]
  BRCA2 (126015929): LOW QUALITY PROTEIN: breast cancer type 2 susceptibility protein [K08775]
  MUS81 (126018067): crossover junction endonuclease MUS81 [K08991; EC 3.1.22.-]
  SLX4 (126001315): structure-specific endonuclease subunit SLX4 (BTB/POZ domain-containing protein 12) [K10484]
  UBE2N (126021962): ubiquitin-conjugating enzyme E2 N [K10580; EC 2.3.2.23]
  HERC2 (126021850): LOW QUALITY PROTEIN: E3 ubiquitin-protein ligase HERC2 [K10595; EC 2.3.2.26]
  BRCA1 (126000905): breast cancer type 1 susceptibility protein [K10605; EC 2.3.2.27]
  RAD18 (125998065): E3 ubiquitin-protein ligase RAD18 isoform X1 [K10627; EC 2.3.2.27]
  RNF8 (125996426): E3 ubiquitin-protein ligase RNF8 isoform X1 [K10667; EC 2.3.2.27]
  125999097: E3 ubiquitin-protein ligase RNF8-like [K10667; EC 2.3.2.27]
  125999343: E3 ubiquitin-protein ligase RNF8-like [K10667; EC 2.3.2.27]
  BARD1 (126001107): BRCA1-associated RING domain protein 1 [K10683]
  TOPBP1 (126012196): topoisomerase (DNA) II binding protein 1 [K10728]
  RECQL4 (125997225): ATP-dependent DNA helicase Q4 [K10730; EC 5.6.2.4]
  RPA2 (126011250): replication factor A2 [K10739]
  RPA3 (126002010): replication factor A3 [K10740]
  DNA2 (125995002): DNA replication ATP-dependent helicase/nuclease DNA2 [K10742; EC 5.6.2.3, 3.1.-.-]
  EXO1 (126014255): exonuclease 1 [K10746; EC 3.1.-.-]
  LIG1 (126027525): DNA ligase 1 [K10747; EC 6.5.1.1, 6.5.1.6, 6.5.1.7]
  MRE11 (126016035): double-strand break repair protein MRE11 [K10865]
  RAD50 (126027803): DNA repair protein RAD50 [K10866; EC 3.6.-.-]
  NBN (126020621): nibrin [K10867]
  RAD51B (126004048): RAD51-like protein 1 [K10869]
  125995660: RAD51-like protein 2 [K10870]
  RAD51D (126006924): RAD51-like protein 3 [K10871]
  RAD52 (126022340): DNA repair and recombination protein RAD52 [K10873]
  RAD54L (126011681): DNA repair and recombination protein RAD54 and RAD54-like protein [K10875; EC 5.6.2.-]
  RAD54B (126020441): DNA repair and recombination protein RAD54B [K10877; EC 5.6.2.-]
  XRCC2 (126025500): DNA-repair protein XRCC2 [K10879]
  XRCC3 (126033370): DNA-repair protein XRCC3 [K10880]
  SEM1 (126024691): 26S proteasome complex subunit SEM1 [K10881]
  FANCM (126001135): fanconi anemia group M protein [K10896]
  PALB2 (126029860): partner and localizer of BRCA2 [K10897]
  WRN (126007236): LOW QUALITY PROTEIN: bifunctional 3'-5' exonuclease/ATP-dependent helicase WRN [K10900; EC 5.6.2.4]
  RECQL5 (126004295): ATP-dependent DNA helicase Q5 [K10902; EC 5.6.2.4]
  HUS1 (126013258): HUS1 checkpoint protein [K10903]
  ATRIP (126014119): ATR interacting protein [K10905]
  RMI1 (126004182): RecQ-mediated genome instability protein 1 [K10990]
  RAD9A (126019026): cell cycle checkpoint control protein RAD9A [K10994; EC 3.1.11.2]
  RTEL1 (126013894): regulator of telomere elongation helicase 1 [K11136; EC 5.6.2.3]
  125996116: histone H2A type 1-H-like [K11251]
  125996117: histone H2A type 1-B [K11251]
  125996118: histone H2A type 1-D [K11251]
  125996119: histone H2A type 1-D [K11251]
  125996120: histone H2A type 1-B [K11251]
  125996121: histone H2A type 1 [K11251]
  125996123: histone H2A type 1-B [K11251]
  125996124: histone H2A type 1-D [K11251]
  125996125: histone H2A type 1-B [K11251]
  125996126: histone H2A type 1-B [K11251]
  125996127: histone H2A type 1-C [K11251]
  125996128: histone H2A type 1-D [K11251]
  125996129: histone H2A.J-like [K11251]
  126000995: histone H2A type 1-H-like [K11251]
  126009315: histone H2A.J-like [K11251]
  126012009: histone H2A type 2-B [K11251]
  126015538: histone H2A type 3 [K11251]
  126016169: histone H2AX [K11251]
  126022721: histone H2A.J [K11251]
  126026161: histone H2A.Z [K11251]
  126027755: core histone macro-H2A.1 isoform X1 [K11251]
  126031400: histone H2A.V [K11251]
  126033530: core histone macro-H2A.2 [K11251]
  PDS5B (126016189): sister chromatid cohesion protein PDS5 homolog B isoform X1 [K11267]
  PDS5A (126032425): sister chromatid cohesion protein PDS5 homolog A [K11267]
  H1-5 (125996091): histone H1.5 [K11275]
  125996092: histone H1.3 [K11275]
  H1-4 (125996095): histone H1.4 [K11275]
  125996096: histone H1.2 [K11275]
  125996102: histone H1.1-like [K11275]
  125998280: histone H1.10 [K11275]
  126006315: histone H1.0 [K11275]
  BRCC3 (125998672): lys-63-specific deubiquitinase BRCC36 [K11864; EC 3.4.19.-]
  126022264: lys-63-specific deubiquitinase BRCC36-like [K11864; EC 3.4.19.-]
  BABAM2 (126023858): LOW QUALITY PROTEIN: BRISC and BRCA1-A complex member 2 [K12173]
  SLX1A (126029534): structure-specific endonuclease subunit SLX1 [K15078; EC 3.6.1.-]
  PIF1 (126014793): ATP-dependent DNA helicase PIF1 [K15255; EC 5.6.2.3]
  GEN1 (126024442): holliday junction resolvase GEN1/YEN1 [K15338; EC 3.1.-.-]
  BRIP1 (125995053): LOW QUALITY PROTEIN: Fanconi anemia group J protein [K15362; EC 5.6.2.3]
  RMI2 (126001606): RecQ-mediated genome instability protein 2 [K15365]
  PIAS4 (126029684): E3 SUMO-protein ligase PIAS4 [K16065; EC 2.3.2.27]
  SYCP3 (126022088): synaptonemal complex protein 3 [K19528]
  RBBP8 (126003694): DNA endonuclease RBBP8 [K20773; EC 3.1.-.-]
  ABRAXAS1 (126032659): BRCA1-A complex subunit Abraxas [K20774]
  UIMC1 (126011935): BRCA1-A complex subunit RAP80 [K20775]
  BABAM1 (126029443): BRISC and BRCA1-A complex member 1 [K20776]
  RNF168 (126012143): E3 ubiquitin-protein ligase RNF168 [K20779; EC 2.3.2.31]
  126030679: E3 ubiquitin-protein ligase RNF168-like [K20779; EC 2.3.2.31]
  MDC1 (125995782): mediator of DNA damage checkpoint protein 1 [K20780]
  125999742: tumor suppressor p53-binding protein 1 [K20915]
  126014318: tumor suppressor p53-binding protein 1 [K20915]
  TP53BP1 (126020921): tumor suppressor p53-binding protein 1 [K20915]
  NSMCE2 (125997351): E3 SUMO-protein ligase NSE2 [K22756; EC 2.3.2.-]
  FIGNL1 (126014163): fidgetin-like protein 1 [K22766; EC 5.6.2.-]
  SMC5 (126004517): structural maintenance of chromosomes protein 5 [K22803]
  SMC6 (126024441): structural maintenance of chromosomes protein 6 [K22804]
  SPIDR (126011867): DNA repair-scaffolding protein [K22806]
  NSMCE1 (126029538): non-structural maintenance of chromosomes element 1 homolog [K22817; EC 2.3.2.27]
  NSMCE3 (126021838): non-structural maintenance of chromosomes element 3 [K22823]
  NSMCE4A (125994932): non-structural maintenance of chromosomes element 4 [K22825]
  ZSWIM7 (126013783): zinc finger SWIM domain-containing protein 7 [K25770]
